Heme O biosynthesis in Microbacterium testaceum

Class: Porphyrin-containing compound metabolism. Proteins placed by automatic annotation (unreviewed entries).

Sub-pathway: heme O from protoheme
Step 1 of 1: heme o synthase (EC 2.5.1.141). Genes: ctaB (DC432_07845, A0A2T7WJM5), ctaB (MTE01_29590, A0A4Y3QNY2)
  heme b + (2E,6E)-farnesyl diphosphate + H2O = Fe(II)-heme o + diphosphate [RHEA:28070]
